Organism: Plasmodium cynomolgi strain B. Proteins placed by automatic annotation (unreviewed entries).

Sub-pathway: myo-inositol from D-glucose 6-phosphate
Step 1 of 2: inositol-3-phosphate synthase (EC 5.5.1.4). Genes: PCYB_102990 (K6UU87)
  D-glucose 6-phosphate = 1D-myo-inositol 3-phosphate [RHEA:10716]

Pathway: myo-inositol biosynthesis (polyol metabolism) in Plasmodium cynomolgi strain B.
